divinyl ether biosynthesis I

Organism: Zea mays M37W
Source: MaizeGDB_E2P2_M37W E2P2 pathway table (computationally predicted pathway/genome database)

Reaction steps:
1. linoleate + dioxygen => (9S)-HPODE (EC 1.13.11.58; RXN-8495)
   enzyme: linoleate 9S-lipoxygenase, encoded by Zm00032ab056360, Zm00032ab056370, Zm00032ab070230, Zm00032ab138080, Zm00032ab148860, Zm00032ab148900, Zm00032ab224250
2. (9S)-HPODE => colneleate + H2O (EC 4.2.1.121; RXN-8496)
   no enzyme is linked to this step in the database
3. α-linolenate + dioxygen => 9(S)-HPOTE (EC 1.13.11; RXN-8497)
   no enzyme is linked to this step in the database
4. 9(S)-HPOTE => colnelenate + H2O (EC 4.2.1.121; RXN-8498)
   no enzyme is linked to this step in the database

Genes (7): Zm00032ab056360, Zm00032ab056370, Zm00032ab070230, Zm00032ab138080, Zm00032ab148860, Zm00032ab148900, Zm00032ab224250

Identifier: PWY-5406
Synonyms: divinyl ether biosynthesis I,9-lipoxygenase and divinyl ether synthase pathway,9-LOX and DES pathway; colneleate biosynthesis; colnelenate biosynthesis
Pathway class: Divinyl Ether Biosynthesis; Metabolic Clusters
Expected taxonomic range: Viridiplantae
Expected taxonomic range: Viridiplantae
References: PMID 11060314, 17085514, 11696374

Summary (from the reference record of this pathway):
Colneleic acid and colnelenic acid are divinyl ethers derived from linoleic acid and linolenic acid by the concerted activities of 9-lipoxygenase (9-LOX) and 9-divinyl ether synthase (9-DES). The divinyl ethers act in vitro as antimicrobials. 9-DES activity has only been reported in a few solanaceae species including tomato, potato and tobacco. The potato and tobacco 9-LOX and 9-DES gene expressions are strongly induced by oomycete pathogens (reviewed in[PMID 17085514]).
